Organism: Sesamum indicum
Source: PlantRegMap (part 2 of 2)
Method: promoter scan with the factor's binding motif, no further support

Genes with the motif in their promoter, continued:
LOC105168144, LOC105168150, LOC105168156, LOC105168191, LOC105168215, LOC105168236, LOC105168246, LOC105168250, LOC105168251, LOC105168271, LOC105168272, LOC105168275, LOC105168282, LOC105168300, LOC105168314, LOC105168320, LOC105168329, LOC105168366, LOC105168374, LOC105168384, LOC105168404, LOC105168406, LOC105168407, LOC105168408, LOC105168425,
LOC105168430, LOC105168444, LOC105168451, LOC105168452, LOC105168457, LOC105168458, LOC105168465, LOC105168466, LOC105168500, LOC105168514, LOC105168539, LOC105168540, LOC105168541, LOC105168572, LOC105168582, LOC105168584, LOC105168589, LOC105168595, LOC105168598, LOC105168602, LOC105168608, LOC105168611, LOC105168627, LOC105168651, LOC105168654,
LOC105168706, LOC105168722, LOC105168732, LOC105168737, LOC105168739, LOC105168740, LOC105168744, LOC105168755, LOC105168757, LOC105168771, LOC105168772, LOC105168776, LOC105168809, LOC105168812, LOC105168813, LOC105168816, LOC105168831, LOC105168833, LOC105168834, LOC105168838, LOC105168845, LOC105168870, LOC105168891, LOC105168892, LOC105168899,
LOC105168914, LOC105168925, LOC105168965, LOC105168970, LOC105168979, LOC105168981, LOC105169002, LOC105169014, LOC105169033, LOC105169036, LOC105169049, LOC105169064, LOC105169084, LOC105169104, LOC105169109, LOC105169110, LOC105169131, LOC105169144, LOC105169147, LOC105169155, LOC105169157, LOC105169187, LOC105169208, LOC105169218, LOC105169225,
LOC105169227, LOC105169234, LOC105169239, LOC105169274, LOC105169276, LOC105169278, LOC105169302, LOC105169346, LOC105169356, LOC105169371, LOC105169375, LOC105169376, LOC105169388, LOC105169393, LOC105169401, LOC105169406, LOC105169415, LOC105169417, LOC105169445, LOC105169456, LOC105169463, LOC105169466, LOC105169472, LOC105169489, LOC105169496,
LOC105169503, LOC105169509, LOC105169523, LOC105169526, LOC105169546, LOC105169558, LOC105169564, LOC105169580, LOC105169583, LOC105169596, LOC105169599, LOC105169632, LOC105169635, LOC105169647, LOC105169652, LOC105169671, LOC105169672, LOC105169673, LOC105169693, LOC105169694, LOC105169707, LOC105169735, LOC105169736, LOC105169741, LOC105169742,
LOC105169745, LOC105169749, LOC105169756, LOC105169761, LOC105169768, LOC105169771, LOC105169779, LOC105169781, LOC105169783, LOC105169796, LOC105169807, LOC105169808, LOC105169815, LOC105169816, LOC105169817, LOC105169826, LOC105169852, LOC105169855, LOC105169856, LOC105169867, LOC105169874, LOC105169880, LOC105169890, LOC105169891, LOC105169895,
LOC105169898, LOC105169908, LOC105169929, LOC105169939, LOC105169949, LOC105169964, LOC105169982, LOC105169992, LOC105170002, LOC105170016, LOC105170019, LOC105170042, LOC105170047, LOC105170053, LOC105170060, LOC105170065, LOC105170072, LOC105170083, LOC105170090, LOC105170102, LOC105170116, LOC105170126, LOC105170128, LOC105170129, LOC105170130,
LOC105170131, LOC105170132, LOC105170136, LOC105170142, LOC105170158, LOC105170161, LOC105170162, LOC105170167, LOC105170173, LOC105170179, LOC105170183, LOC105170197, LOC105170198, LOC105170199, LOC105170201, LOC105170206, LOC105170207, LOC105170211, LOC105170213, LOC105170215, LOC105170226, LOC105170229, LOC105170239, LOC105170245, LOC105170246,
LOC105170250, LOC105170252, LOC105170256, LOC105170257, LOC105170262, LOC105170264, LOC105170269, LOC105170279, LOC105170281, LOC105170310, LOC105170319, LOC105170328, LOC105170345, LOC105170356, LOC105170359, LOC105170368, LOC105170377, LOC105170404, LOC105170419, LOC105170441, LOC105170455, LOC105170468, LOC105170472, LOC105170482, LOC105170484,
LOC105170495, LOC105170500, LOC105170528, LOC105170539, LOC105170547, LOC105170552, LOC105170566, LOC105170579, LOC105170582, LOC105170583, LOC105170593, LOC105170598, LOC105170600, LOC105170607, LOC105170609, LOC105170611, LOC105170620, LOC105170646, LOC105170647, LOC105170661, LOC105170669, LOC105170670, LOC105170677, LOC105170679, LOC105170682,
LOC105170693, LOC105170708, LOC105170715, LOC105170720, LOC105170726, LOC105170730, LOC105170763, LOC105170764, LOC105170765, LOC105170790, LOC105170802, LOC105170813, LOC105170814, LOC105170829, LOC105170830, LOC105170849, LOC105170851, LOC105170852, LOC105170854, LOC105170858, LOC105170865, LOC105170866, LOC105170882, LOC105170897, LOC105170902,
LOC105170903, LOC105170922, LOC105170924, LOC105170931, LOC105170933, LOC105170937, LOC105170948, LOC105170950, LOC105170955, LOC105170956, LOC105170963, LOC105170968, LOC105170976, LOC105170995, LOC105171003, LOC105171009, LOC105171043, LOC105171044, LOC105171052, LOC105171057, LOC105171063, LOC105171079, LOC105171089, LOC105171115, LOC105171126,
LOC105171134, LOC105171136, LOC105171137, LOC105171150, LOC105171156, LOC105171158, LOC105171165, LOC105171188, LOC105171194, LOC105171196, LOC105171201, LOC105171209, LOC105171214, LOC105171218, LOC105171252, LOC105171254, LOC105171255, LOC105171262, LOC105171275, LOC105171276, LOC105171289, LOC105171293, LOC105171298, LOC105171310, LOC105171338,
LOC105171376, LOC105171377, LOC105171383, LOC105171404, LOC105171407, LOC105171428, LOC105171430, LOC105171432, LOC105171443, LOC105171451, LOC105171460, LOC105171483, LOC105171509, LOC105171525, LOC105171550, LOC105171562, LOC105171563, LOC105171618, LOC105171622, LOC105171624, LOC105171635, LOC105171646, LOC105171654, LOC105171655, LOC105171658,
LOC105171683, LOC105171691, LOC105171705, LOC105171709, LOC105171744, LOC105171745, LOC105171753, LOC105171784, LOC105171793, LOC105171802, LOC105171805, LOC105171818, LOC105171859, LOC105171862, LOC105171878, LOC105171882, LOC105171910, LOC105171925, LOC105171927, LOC105171939, LOC105171948, LOC105171954, LOC105171966, LOC105171971, LOC105171986,
LOC105171987, LOC105171988, LOC105171989, LOC105171990, LOC105171991, LOC105171994, LOC105172025, LOC105172059, LOC105172075, LOC105172091, LOC105172096, LOC105172100, LOC105172136, LOC105172142, LOC105172152, LOC105172155, LOC105172158, LOC105172188, LOC105172190, LOC105172202, LOC105172214, LOC105172241, LOC105172259, LOC105172265, LOC105172273,
LOC105172278, LOC105172309, LOC105172336, LOC105172337, LOC105172366, LOC105172378, LOC105172403, LOC105172425, LOC105172446, LOC105172450, LOC105172454, LOC105172461, LOC105172468, LOC105172471, LOC105172473, LOC105172474, LOC105172508, LOC105172509, LOC105172516, LOC105172520, LOC105172530, LOC105172541, LOC105172560, LOC105172563, LOC105172566,
LOC105172567, LOC105172571, LOC105172573, LOC105172616, LOC105172618, LOC105172666, LOC105172667, LOC105172675, LOC105172687, LOC105172689, LOC105172711, LOC105172712, LOC105172741, LOC105172751, LOC105172754, LOC105172765, LOC105172772, LOC105172783, LOC105172792, LOC105172806, LOC105172845, LOC105172848, LOC105172865, LOC105172866, LOC105172872,
LOC105172876, LOC105172891, LOC105172900, LOC105172916, LOC105172921, LOC105172932, LOC105172997, LOC105172999, LOC105173028, LOC105173031, LOC105173036, LOC105173039, LOC105173045, LOC105173049, LOC105173054, LOC105173056, LOC105173085, LOC105173108, LOC105173125, LOC105173143, LOC105173151, LOC105173155, LOC105173158, LOC105173160, LOC105173163,
LOC105173185, LOC105173229, LOC105173237, LOC105173242, LOC105173260, LOC105173286, LOC105173288, LOC105173305, LOC105173319, LOC105173321, LOC105173325, LOC105173331, LOC105173347, LOC105173354, LOC105173370, LOC105173391, LOC105173394, LOC105173398, LOC105173414, LOC105173423, LOC105173452, LOC105173475, LOC105173501, LOC105173508, LOC105173525,
LOC105173550, LOC105173562, LOC105173583, LOC105173601, LOC105173624, LOC105173627, LOC105173643, LOC105173653, LOC105173656, LOC105173660, LOC105173671, LOC105173672, LOC105173705, LOC105173745, LOC105173753, LOC105173759, LOC105173776, LOC105173796, LOC105173824, LOC105173827, LOC105173847, LOC105173849, LOC105173869, LOC105173876, LOC105173880,
LOC105173881, LOC105173882, LOC105173892, LOC105173909, LOC105173933, LOC105173947, LOC105173976, LOC105173981, LOC105173983, LOC105173984, LOC105173989, LOC105173990, LOC105174001, LOC105174009, LOC105174021, LOC105174031, LOC105174042, LOC105174056, LOC105174058, LOC105174072, LOC105174088, LOC105174094, LOC105174118, LOC105174126, LOC105174143,
LOC105174167, LOC105174174, LOC105174183, LOC105174186, LOC105174214, LOC105174216, LOC105174222, LOC105174226, LOC105174230, LOC105174232, LOC105174254, LOC105174255, LOC105174256, LOC105174259, LOC105174264, LOC105174266, LOC105174295, LOC105174328, LOC105174330, LOC105174386, LOC105174393, LOC105174396, LOC105174401, LOC105174407, LOC105174427,
LOC105174435, LOC105174437, LOC105174439, LOC105174442, LOC105174451, LOC105174456, LOC105174463, LOC105174476, LOC105174483, LOC105174499, LOC105174502, LOC105174511, LOC105174512, LOC105174530, LOC105174531, LOC105174542, LOC105174544, LOC105174556, LOC105174592, LOC105174595, LOC105174596, LOC105174610, LOC105174617, LOC105174622, LOC105174625,
LOC105174631, LOC105174633, LOC105174637, LOC105174639, LOC105174642, LOC105174651, LOC105174656, LOC105174660, LOC105174662, LOC105174670, LOC105174686, LOC105174699, LOC105174702, LOC105174708, LOC105174709, LOC105174712, LOC105174724, LOC105174747, LOC105174763, LOC105174768, LOC105174773, LOC105174785, LOC105174789, LOC105174791, LOC105174795,
LOC105174801, LOC105174814, LOC105174816, LOC105174818, LOC105174824, LOC105174827, LOC105174829, LOC105174839, LOC105174842, LOC105174852, LOC105174853, LOC105174875, LOC105174891, LOC105174892, LOC105174898, LOC105174901, LOC105174904, LOC105174905, LOC105174913, LOC105174940, LOC105174941, LOC105174942, LOC105174962, LOC105174974, LOC105174978,
LOC105175019, LOC105175024, LOC105175038, LOC105175065, LOC105175066, LOC105175068, LOC105175075, LOC105175097, LOC105175099, LOC105175113, LOC105175115, LOC105175120, LOC105175127, LOC105175168, LOC105175186, LOC105175191, LOC105175192, LOC105175194, LOC105175199, LOC105175200, LOC105175222, LOC105175235, LOC105175244, LOC105175252, LOC105175254,
LOC105175265, LOC105175272, LOC105175276, LOC105175279, LOC105175284, LOC105175303, LOC105175315, LOC105175316, LOC105175346, LOC105175387, LOC105175393, LOC105175402, LOC105175412, LOC105175417, LOC105175432, LOC105175458, LOC105175518, LOC105175530, LOC105175535, LOC105175545, LOC105175546, LOC105175569, LOC105175587, LOC105175590, LOC105175592,
LOC105175619, LOC105175637, LOC105175650, LOC105175664, LOC105175695, LOC105175707, LOC105175725, LOC105175727, LOC105175731, LOC105175743, LOC105175766, LOC105175768, LOC105175808, LOC105175819, LOC105175821, LOC105175854, LOC105175860, LOC105175873, LOC105175890, LOC105175897, LOC105175909, LOC105175913, LOC105175918, LOC105175920, LOC105175927,
LOC105175955, LOC105175958, LOC105175961, LOC105175996, LOC105176026, LOC105176043, LOC105176063, LOC105176086, LOC105176094, LOC105176119, LOC105176125, LOC105176128, LOC105176138, LOC105176152, LOC105176158, LOC105176159, LOC105176171, LOC105176178, LOC105176215, LOC105176231, LOC105176241, LOC105176243, LOC105176247, LOC105176249, LOC105176278,
LOC105176294, LOC105176299, LOC105176317, LOC105176325, LOC105176328, LOC105176341, LOC105176348, LOC105176376, LOC105176402, LOC105176412, LOC105176415, LOC105176418, LOC105176433, LOC105176441, LOC105176445, LOC105176451, LOC105176453, LOC105176463, LOC105176469, LOC105176474, LOC105176497, LOC105176528, LOC105176533, LOC105176547, LOC105176549,
LOC105176573, LOC105176582, LOC105176594, LOC105176597, LOC105176598, LOC105176610, LOC105176627, LOC105176633, LOC105176634, LOC105176641, LOC105176664, LOC105176668, LOC105176678, LOC105176686, LOC105176687, LOC105176701, LOC105176707, LOC105176716, LOC105176717, LOC105176725, LOC105176750, LOC105176771, LOC105176832, LOC105176840, LOC105176846,
LOC105176866, LOC105176885, LOC105176890, LOC105176933, LOC105176937, LOC105176939, LOC105176945, LOC105176955, LOC105176979, LOC105176982, LOC105176988, LOC105177016, LOC105177037, LOC105177060, LOC105177070, LOC105177086, LOC105177090, LOC105177093, LOC105177095, LOC105177113, LOC105177115, LOC105177155, LOC105177185, LOC105177187, LOC105177191,
LOC105177193, LOC105177233, LOC105177235, LOC105177243, LOC105177272, LOC105177273, LOC105177282, LOC105177288, LOC105177291, LOC105177295, LOC105177297, LOC105177299, LOC105177314, LOC105177320, LOC105177334, LOC105177351, LOC105177354, LOC105177360, LOC105177364, LOC105177365, LOC105177379, LOC105177409, LOC105177413, LOC105177421, LOC105177432,
LOC105177433, LOC105177442, LOC105177449, LOC105177455, LOC105177456, LOC105177457, LOC105177461, LOC105177462, LOC105177478, LOC105177484, LOC105177485, LOC105177487, LOC105177490, LOC105177512, LOC105177518, LOC105177543, LOC105177548, LOC105177562, LOC105177565, LOC105177569, LOC105177579, LOC105177586, LOC105177597, LOC105177599, LOC105177602,
LOC105177603, LOC105177630, LOC105177639, LOC105177640, LOC105177645, LOC105177649, LOC105177702, LOC105177706, LOC105177713, LOC105177726, LOC105177736, LOC105177738, LOC105177748, LOC105177749, LOC105177756, LOC105177765, LOC105177767, LOC105177784, LOC105177800, LOC105177801, LOC105177811, LOC105177821, LOC105177832, LOC105177839, LOC105177841,
LOC105177843, LOC105177847, LOC105177852, LOC105177856, LOC105177939, LOC105177943, LOC105177944, LOC105177950, LOC105177960, LOC105177969, LOC105177971, LOC105177979, LOC105177991, LOC105177997, LOC105178006, LOC105178049, LOC105178059, LOC105178075, LOC105178112, LOC105178128, LOC105178131, LOC105178148, LOC105178149, LOC105178167, LOC105178175,
LOC105178179, LOC105178183, LOC105178188, LOC105178192, LOC105178193, LOC105178212, LOC105178225, LOC105178245, LOC105178261, LOC105178288, LOC105178297, LOC105178299, LOC105178319, LOC105178324, LOC105178329, LOC105178335, LOC105178342, LOC105178345, LOC105178347, LOC105178353, LOC105178368, LOC105178387, LOC105178388, LOC105178395, LOC105178398,
LOC105178400, LOC105178401, LOC105178404, LOC105178410, LOC105178418, LOC105178432, LOC105178441, LOC105178450, LOC105178453, LOC105178476, LOC105178478, LOC105178486, LOC105178490, LOC105178493, LOC105178500, LOC105178507, LOC105178511, LOC105178514, LOC105178534, LOC105178549, LOC105178557, LOC105178561, LOC105178562, LOC105178573, LOC105178598,
LOC105178611, LOC105178619, LOC105178654, LOC105178661, LOC105178666, LOC105178675, LOC105178676, LOC105178680, LOC105178683, LOC105178692, LOC105178729, LOC105178735, LOC105178737, LOC105178742, LOC105178766, LOC105178769, LOC105178773, LOC105178783, LOC105178789, LOC105178800, LOC105178832, LOC105178852, LOC105178854, LOC105178855, LOC105178860,
LOC105178872, LOC105178909, LOC105178913, LOC105178918, LOC105178998, LOC105178999, LOC105179006, LOC105179027, LOC105179031, LOC105179039, LOC105179049, LOC105179052, LOC105179057, LOC105179058, LOC105179059, LOC105179064, LOC105179083, LOC105179091, LOC105179100, LOC105179110, LOC105179112, LOC105179115, LOC105179117, LOC105179132, LOC105179137,
LOC105179142, LOC105179145, LOC105179159, LOC105179161, LOC105179172, LOC105179185, LOC105179277, LOC105179333, LOC105179352, LOC105179353, LOC105179379, LOC105179380, LOC105179399, LOC105179404, LOC105179407, LOC105179425, LOC105179433, LOC105179442, LOC105179456, LOC105179475, LOC105179485, LOC105179487, LOC105179492, LOC105179497, LOC105179498,
LOC105179499, LOC105179502, LOC105179520, LOC105179526, LOC105179530, LOC105179533, LOC105179560, LOC105179570, LOC105179596, LOC105179615, LOC105179625, LOC105179664, LOC105179667, LOC105179687, LOC105179692, LOC105179701, LOC105179726, LOC105179764, LOC105179785, LOC105179798, LOC105179819, LOC105179861, LOC105179907, LOC105179921, LOC105179934,
LOC105179942, LOC105179949, LOC105179955, LOC105180000, LOC105180005, LOC105180010, LOC105180022, LOC105180039, LOC105180043, LOC105180045, LOC105180046, LOC105180078, LOC105180082, LOC105180090, LOC105180110, LOC105180123, LOC105180126, LOC105180139, LOC105180166, LOC105180185, LOC105180186, LOC105180187, LOC105180197, LOC105180203, LOC105180211,
LOC105180217, LOC105180221, LOC105180229, LOC105180234, LOC105180252, LOC105180260, LOC105180262, LOC105180274, LOC105180275, LOC105180282, LOC105180283, LOC105180298, LOC105180337, LOC105180343, LOC105180369, TRNAA-AGC, TRNAA-CGC, TRNAC-GCA, TRNAD-GUC, TRNAE-UUC, TRNAF-GAA, TRNAG-GCC, TRNAK-UUU, TRNAL-AAG, TRNAL-CAA,
TRNAL-CAG, TRNAP-AGG, TRNAR-ACG, TRNAR-CCU, TRNAS-GCU, TRNAT-AGU, TRNAT-UGU

Regulon: LOC105171783 targets
Product: transcription factor MYB15
